One subsystem of EMBL GEMs Sinomonas mesophila MPKL 26, a genome-scale metabolic model of Sinomonas mesophila MPKL 26: 8 reactions and 1 gene.
The model file names no subsystems; reactions are grouped by the subsystem or pathway that their identifiers have in BiGG, VMH, KEGG or MetaCyc, so a group may be only a fragment of its pathway.

reaction | equation | compartment | EC | gene rule | PMID
3 Hydroxyacyl ACPCoA Transacylase | (R)-3-Hydroxydecanoyl-[acyl-carrier protein] + CoA <=> Acyl carrier protein + (R)-Hydroxydecanoyl-CoA | cytosol | - | - | -
3 Hydroxyacyl ACPCoA Transacylase | (R)-3-Hydroxydodecanoyl-[acyl-carrier protein] + CoA <=> Acyl carrier protein + (R)-3-Hydroxydodecanoyl-CoA | cytosol | - | - | -
3 Hydroxyacyl ACPCoA Transacylase | (R)-3-Hydroxytetradecanoyl-[acyl-carrier protein] + CoA <=> Acyl carrier protein + (R)-3-hydroxytetradecanoyl-coa | cytosol | - | - | -
3 Hydroxyacyl ACPCoA Transacylase | (R)-3-Hydroxyhexanoyl-[acyl-carrier protein] + CoA <=> Acyl carrier protein + (R)-Hydroxyhexanoyl-CoA | cytosol | - | - | -
3R  3 Hydroxyacyl CoANADP oxidoreductase | 3-Oxohexanoyl-CoA + H+ + NADPH <=> NADP+ + (R)-Hydroxyhexanoyl-CoA | cytosol | 1.1.1.36 | WP_077488471.1 | -
3R  3 Hydroxyacyl CoANADP oxidoreductase | 3-Oxotetradecanoyl-CoA + H+ + NADPH <=> NADP+ + (R)-3-hydroxytetradecanoyl-coa | cytosol | 1.1.1.36 | WP_077488471.1 | -
R  Hydroxyacyl CoANADP oxidoreductase | 3-Oxododecanoyl-CoA + H+ + NADPH <=> NADP+ + (R)-3-Hydroxydodecanoyl-CoA | cytosol | - | WP_077488471.1 | -
3R  3 Hydroxyacyl CoANADP oxidoreductase | 3-Oxodecanoyl-CoA + H+ + NADPH <=> NADP+ + (R)-Hydroxydecanoyl-CoA | cytosol | 1.1.1.36 | WP_077488471.1 | -

Subsystem: PHAs Metabolism